AGORA2 Eggerthella sinensis DSM 16107: Pentose phosphate pathway
Organism: Eggerthella sinensis DSM 16107
9 reactions and 8 genes.

1. Sedoheptulose 1,7-bisphosphate D-glyceraldehyde-3-phosphate-lyase, EC 4.1.2.13
   Sedoheptulose 1,7-bisphosphate ⇌ Dihydroxyacetone phosphate + D-Erythrose 4-phosphate  (cytosol)
   Genes: C1876_RS03405
   MetaNetX MNXR2186

2. Transaldolase, EC 2.2.1.2
   Glyceraldehyde 3-phosphate + Sedoheptulose 7-phosphate ⇌ D-Erythrose 4-phosphate + D-Fructose 6-phosphate  (cytosol)
   Genes: fsa
   KEGG R01827; MetaNetX MNXR104715

3. Transketolase, EC 2.2.1.1
   D-Erythrose 4-phosphate + D-xylulose 5-phosphate(2-) ⇌ D-Fructose 6-phosphate + Glyceraldehyde 3-phosphate  (cytosol)
   Genes: C1876_RS04200 or C1876_RS04205
   KEGG R01830; MetaNetX MNXR104869

4. Transketolase, EC 2.2.1.1
   alpha-D-Ribose 5-phosphate + D-xylulose 5-phosphate(2-) ⇌ Glyceraldehyde 3-phosphate + Sedoheptulose 7-phosphate  (cytosol)
   Genes: C1876_RS04200 or C1876_RS04205
   MetaNetX MNXR104868

5. beta-D-Glucose:NAD+ 1-oxoreductase, EC 1.1.1.47
   beta D-glucose + Nicotinamide adenine dinucleotide ⇌ Gluconolactone + proton + Nicotinamide adenine dinucleotide - reduced  (cytosol)
   Genes: C1876_RS16550
   MetaNetX MNXR14840

6. beta-D-Glucose:NADP+ 1-oxoreductase, EC 1.1.1.47
   beta D-glucose + Nicotinamide adenine dinucleotide phosphate ⇌ Gluconolactone + proton + Nicotinamide adenine dinucleotide phosphate - reduced  (cytosol)
   Genes: C1876_RS16550
   MetaNetX MNXR6068

7. Phosphoribosylpyrophosphate Synthetase, EC 2.7.6.1
   ATP + alpha-D-Ribose 5-phosphate ⇌ AMP + proton + 5-Phospho-alpha-D-ribose 1-diphosphate  (cytosol)
   Genes: C1876_RS08945
   MetaNetX MNXR103215

8. Ribose-5-Phosphate Isomerase, EC 5.3.1.6
   alpha-D-Ribose 5-phosphate ⇌ D-ribulose 5-phosphate(2-)  (cytosol)
   Genes: rpiB
   MetaNetX MNXR104084

9. Ribulose 5-Phosphate 3-Epimerase, EC 5.1.3.1
   D-ribulose 5-phosphate(2-) ⇌ D-xylulose 5-phosphate(2-)  (cytosol)
   Genes: rpe
   KEGG R01529; MetaNetX MNXR104083